Organism: Halomonas huangheensis. Proteins placed by automatic annotation (unreviewed entries).

Sub-pathway: L-seryl-tRNA(Sec) from L-serine and tRNA(Sec)
Step 1 of 1: serine--tRNA ligase (EC 6.1.1.11). Genes: serS (BJB45_04060, W1N5X9)
  tRNA(Ser) + L-serine + ATP = L-seryl-tRNA(Ser) + AMP + diphosphate + H(+) [RHEA:12292]
  tRNA(Sec) + L-serine + ATP = L-seryl-tRNA(Sec) + AMP + diphosphate + H(+) [RHEA:42580]

Pathway: selenocysteinyl-tRNA(Sec) biosynthesis (aminoacyl-trna biosynthesis) in Halomonas huangheensis.
